AGORA2 Paeniclostridium sordellii DA108: Arginine and proline metabolism
Organism: Paeniclostridium sordellii DA108
16 reactions and 34 genes.
Reactions are grouped by the subsystem they have in other AGORA2 strains.

1. 5-Aminopentanoate:lipoate oxidoreductase (cyclizing) (5APTLPO), EC 1.4.1.12, 1.21.4.1
   5-Aminopentanoate + Lipoate <-> dihydrolipoate + proton + D-proline  (cytoplasm)
   Genes: Paeniclostridium_sordellii_DA108__.RAST.CDS.2984 or Paeniclostridium_sordellii_DA108__.RAST.CDS.2985 or Paeniclostridium_sordellii_DA108__.RAST.CDS.2983 or Paeniclostridium_sordellii_DA108__.RAST.CDS.2982 or Paeniclostridium_sordellii_DA108__.RAST.CDS.2987 or Paeniclostridium_sordellii_DA108__.RAST.CDS.2983 or Paeniclostridium_sordellii_DA108__.RAST.CDS.2982 or Paeniclostridium_sordellii_DA108__.RAST.CDS.2987

2. proline racemase (PROLR), EC 5.1.1.4
   L-proline <-> D-proline  (cytoplasm)
   Genes: Paeniclostridium_sordellii_DA108__.RAST.CDS.2981

3. 5-deoxyadenosine nuclosidase (5DOAN)
   5-Deoxyadenosine + Water -> 5-deoxyribose + Adenine  (cytoplasm)

4. Adenosylmethionine Decarboxylase (ADMDC), EC 4.1.1.50
   S-Adenosyl-L-methionine + proton -> S-Adenosylmethioninamine + Carbon dioxide  (cytoplasm)
   Genes: Paeniclostridium_sordellii_DA108__.RAST.CDS.1589

5. Arginine deiminase (ARGDA), EC 3.5.3.6
   L-arginine + Water -> L-citrulline + Ammonium  (cytoplasm)
   Genes: Paeniclostridium_sordellii_DA108__.RAST.CDS.667 or Paeniclostridium_sordellii_DA108__.RAST.CDS.1580

6. arginine decarboxylase (ARGDC), EC 4.1.1.19
   L-arginine + proton -> agmatinium(2+) + Carbon dioxide  (cytoplasm)
   Genes: Paeniclostridium_sordellii_DA108__.RAST.CDS.1588

7. agmatinase (AGMT), EC 3.5.3.11
   agmatinium(2+) + Water -> Putrescine + Urea  (cytoplasm)
   Genes: Paeniclostridium_sordellii_DA108__.RAST.CDS.1591

8. urease (UREA), EC 3.5.1.5
   Water + 2 proton + Urea -> Carbon dioxide + 2 Ammonium  (cytoplasm)
   Genes: (Paeniclostridium_sordellii_DA108__.RAST.CDS.748 and Paeniclostridium_sordellii_DA108__.RAST.CDS.750 and Paeniclostridium_sordellii_DA108__.RAST.CDS.749) or (unknown gene and Paeniclostridium_sordellii_DA108__.RAST.CDS.754 and Paeniclostridium_sordellii_DA108__.RAST.CDS.752 and Paeniclostridium_sordellii_DA108__.RAST.CDS.753)

9. Carbamate kinase (CBMKr), EC 2.7.2.2
   ATP + Carbon dioxide + Ammonium <-> ADP + Carbamoyl phosphate + 2 proton  (cytoplasm)
   Genes: Paeniclostridium_sordellii_DA108__.RAST.CDS.669 or Paeniclostridium_sordellii_DA108__.RAST.CDS.1582

10. L-Erythro-4-Hydroxyglutamate:2-Oxoglutarate Aminotransferase (EHGLAT), EC 2.6.1.1
   2-Oxoglutarate + erythro-4-hydroxy-L-glutamate(1-) -> 4-hydroxy-2-oxoglutarate(2-) + L-glutamate  (cytoplasm)
   Genes: Paeniclostridium_sordellii_DA108__.RAST.CDS.1532 or Paeniclostridium_sordellii_DA108__.RAST.CDS.84 or Paeniclostridium_sordellii_DA108__.RAST.CDS.2527 or Paeniclostridium_sordellii_DA108__.RAST.CDS.2903 or Paeniclostridium_sordellii_DA108__.RAST.CDS.1047 or Paeniclostridium_sordellii_DA108__.RAST.CDS.2073 or Paeniclostridium_sordellii_DA108__.RAST.CDS.2633 or Paeniclostridium_sordellii_DA108__.RAST.CDS.2876 or Paeniclostridium_sordellii_DA108__.RAST.CDS.2344

11. methylthioadenosine nucleosidase (MTAN), EC 3.2.2.16
   5-Methylthioadenosine + Water -> 5-Methylthio-D-ribose + Adenine  (cytoplasm)
   Genes: (Paeniclostridium_sordellii_DA108__.RAST.CDS.1650 or Paeniclostridium_sordellii_DA108__.RAST.CDS.1912 or Paeniclostridium_sordellii_DA108__.RAST.CDS.2193 or Paeniclostridium_sordellii_DA108__.RAST.CDS.1805) and (Paeniclostridium_sordellii_DA108__.RAST.CDS.1650 or Paeniclostridium_sordellii_DA108__.RAST.CDS.2193 or Paeniclostridium_sordellii_DA108__.RAST.CDS.1805 or Paeniclostridium_sordellii_DA108__.RAST.CDS.1912)

12. ornithine cyclodeaminase (ORNCD), EC 4.3.1.12
   Ornithine -> Ammonium + L-proline  (cytoplasm)
   Genes: Paeniclostridium_sordellii_DA108__.RAST.CDS.1194

13. L-ProlineNADP+ 5-oxidoreductase (P5CRyr), EC 1.5.1.2
   Nicotinamide adenine dinucleotide phosphate + L-proline <-> 1-Pyrroline-5-carboxylate + 2 proton + Nicotinamide adenine dinucleotide phosphate - reduced  (cytoplasm)
   Genes: Paeniclostridium_sordellii_DA108__.RAST.CDS.1276

14. L-ProlineNAD+ 5-Oxidoreductase (PRO1x), EC 1.5.1.2, 1.5.99.8
   Nicotinamide adenine dinucleotide + L-proline -> 1-Pyrroline-5-carboxylate + 2 proton + Nicotinamide adenine dinucleotide - reduced  (cytoplasm)
   Genes: Paeniclostridium_sordellii_DA108__.RAST.CDS.1276

15. Proline Dehydrogenase (PROD2), EC 1.5.-.-, 1.5.99.8
   Flavin adenine dinucleotide oxidized + L-proline -> 1-Pyrroline-5-carboxylate + Flavin adenine dinucleotide reduced + proton  (cytoplasm)

16. Proline dehydrogenase (trans-4-Hydroxy-L-proline) (PROD3), EC 1.5.99.8
   trans-4-hydroxy-L-proline + Flavin adenine dinucleotide oxidized <-> L-1-Pyrroline-3-hydroxy-5-carboxylate + Flavin adenine dinucleotide reduced + proton  (cytoplasm)